Tricarboxylic acid cycle in Rubripirellula obstinata

Class: Carbohydrate metabolism. Proteins placed by automatic annotation (unreviewed entries).

Sub-pathway: oxaloacetate from (S)-malate (quinone route)
Step 1 of 1: malate dehydrogenase (quinone) (EC 1.1.5.4). Genes: mqo (LF1_13030, A0A5B1CGT0)
  (S)-malate + a quinone = a quinol + oxaloacetate [RHEA:46012]

Sub-pathway: isocitrate from oxaloacetate
Step 1 of 2: citrate synthase (unknown stereospecificity) (EC 2.3.3.16); citrate (Si)-synthase (EC 2.3.3.1). Genes: gltA2 (LF1_49550, A0A5B1CQ82)
  oxaloacetate + acetyl-CoA + H2O = citrate + CoA + H(+) [RHEA:16845]
Step 2 of 2: aconitate hydratase (EC 4.2.1.3); 2-methylisocitrate dehydratase (EC 4.2.1.99). Genes: acn (LF1_26390, A0A5B1CKN8)
  citrate = D-threo-isocitrate [RHEA:10336]
  (2S,3R)-3-hydroxybutane-1,2,3-tricarboxylate = 2-methyl-cis-aconitate + H2O [RHEA:17941]

Sub-pathway: succinate from succinyl-CoA (ligase route)
Step 1 of 1: succinate--CoA ligase (ADP-forming) (EC 6.2.1.5); succinate--CoA ligase (GDP-forming) (EC 6.2.1.4). Genes: sucD_1 (LF1_24710, A0A5B1CKK7), sucC (LF1_24720, A0A5B1CKT3)
  succinate + ATP + CoA = succinyl-CoA + ADP + phosphate [RHEA:17661]
  GTP + succinate + CoA = succinyl-CoA + GDP + phosphate [RHEA:22120]
